L-valine biosynthesis in Polynucleobacter wuianus

Class: Amino-acid biosynthesis. Proteins placed by automatic annotation (unreviewed entries).

Sub-pathway: L-valine from pyruvate
Step 1 of 4: acetolactate synthase (EC 2.2.1.6). Genes: A8O14_04670 (A0A191UEG7), A8O14_04675 (A0A191UEK4)
  2 pyruvate + H(+) = (2S)-2-acetolactate + CO2 [RHEA:25249]
Step 2 of 4: ketol-acid reductoisomerase (NADP(+)) (EC 1.1.1.86); ketol-acid reductoisomerase [NAD(P)(+)] (EC 1.1.1.383). Genes: ilvC (A8O14_04680, A0A191UEW8)
  (2R)-2,3-dihydroxy-3-methylbutanoate + NADP(+) = (2S)-2-acetolactate + NADPH + H(+) [RHEA:22068]
  (2R,3R)-2,3-dihydroxy-3-methylpentanoate + NADP(+) = (S)-2-ethyl-2-hydroxy-3-oxobutanoate + NADPH + H(+) [RHEA:13493]
Step 3 of 4: dihydroxy-acid dehydratase (EC 4.2.1.9). Genes: ilvD (A8O14_07040, A0A191UG05)
  (2R,3R)-2,3-dihydroxy-3-methylpentanoate = (S)-3-methyl-2-oxopentanoate + H2O [RHEA:27694]
  (2R)-2,3-dihydroxy-3-methylbutanoate = 3-methyl-2-oxobutanoate + H2O [RHEA:24809]
Step 4 of 4: branched-chain-amino-acid transaminase (EC 2.6.1.42). Genes: ilvE (A8O14_10050, A0A191UH96)
  L-valine + 2-oxoglutarate = 3-methyl-2-oxobutanoate + L-glutamate [RHEA:24813]
  L-leucine + 2-oxoglutarate = 4-methyl-2-oxopentanoate + L-glutamate [RHEA:18321]
  L-isoleucine + 2-oxoglutarate = (S)-3-methyl-2-oxopentanoate + L-glutamate [RHEA:24801]
